Pathway: Steroid degradation - Microbacterium galbinum
KEGG pathway mgab00984
Organism: Microbacterium galbinum (Prokaryotes > Bacteria > Actinomycetota > Microbacterium)
Genes are placed on KEGG's reference pathway by orthology. The organism may not use every step.
Only part of this genome's gene assignments is listed here.
Class: Metabolism > Xenobiotics biodegradation and metabolism

[Reactions]
3-[(3aS,4S,5R,7aS)-5-Hydroxy-7a-methyl-1-oxooctahydro-1H-inden-4-yl]-3-oxopropanoyl-CoA => Acetyl-CoA + (3aS,4S,5R,7aS)-5-Hydroxy-7a-methyl-1-oxooctahydro-1H-indene-4-carboxyl-CoA. 3-[(3aS,4S,5R,7aS)-5-Hydroxy-7a-methyl-1-oxooctahydro-1H-inden-4-yl]-3-oxopropanoyl-CoA + CoA <=> (3aS,4S,5R,7aS)-5-Hydroxy-7a-methyl-1-oxooctahydro-1H-indene-4-carboxyl-CoA + Acetyl-CoA (R13479, EC 2.3.1.16). Catalysed by acetyl-CoA acyltransferase: KV396_04220, KV396_15140.
9-Carboxy-6-methyl-3,7-dioxononanoyl-CoA => Acetyl-CoA + 7-Carboxy-4-methyl-5-oxoheptanoyl-CoA. 9-Carboxy-6-methyl-3,7-dioxononanoyl-CoA + CoA <=> 7-Carboxy-4-methyl-5-oxoheptanoyl-CoA + Acetyl-CoA (R13483, EC 2.3.1.16). Catalysed by acetyl-CoA acyltransferase: KV396_04220, KV396_15140.
3,24-Dioxocholest-4-en-26-oyl-CoA => Propanoyl-CoA + 3-Oxochol-4-en-24-oyl-CoA. 3,24-Dioxocholest-4-en-26-oyl-CoA + CoA <=> 3-Oxochol-4-en-24-oyl-CoA + Propanoyl-CoA (R13467, EC 2.3.1.16). Catalysed by acetyl-CoA acyltransferase: KV396_04220, KV396_15140.
3,22-Dioxochol-4-en-24-oyl-CoA => Acetyl-CoA + 3-Oxopregnene-20-carboxyl-CoA. 3,22-Dioxochol-4-en-24-oyl-CoA + CoA <=> 3-Oxopregnene-20-carboxyl-CoA + Acetyl-CoA (R13471, EC 2.3.1.16). Catalysed by acetyl-CoA acyltransferase: KV396_04220, KV396_15140.
